Thiamine diphosphate biosynthesis in Amphibacillus marinus

Class: Cofactor biosynthesis. Proteins placed by automatic annotation (unreviewed entries).

Sub-pathway: 4-methyl-5-(2-phosphoethyl)-thiazole from 5-(2-hydroxyethyl)-4-methylthiazole
Step 1 of 1: hydroxyethylthiazole kinase (EC 2.7.1.50). Genes: thiM (SAMN04488134_102100, A0A1H8JY48)
  5-(2-hydroxyethyl)-4-methylthiazole + ATP = 4-methyl-5-(2-phosphooxyethyl)-thiazole + ADP + H(+) [RHEA:24212]

Sub-pathway: thiamine phosphate from 4-amino-2-methyl-5-diphosphomethylpyrimidine and 4-methyl-5-(2-phosphoethyl)-thiazole
Step 1 of 1: thiamine phosphate synthase (EC 2.5.1.3). Genes: thiE (SAMN04488134_10299, A0A1H8JXG6)
  2-[(2R,5Z)-2-carboxy-4-methylthiazol-5(2H)-ylidene]ethyl phosphate + 4-amino-2-methyl-5-(diphosphooxymethyl)pyrimidine + 2 H(+) = thiamine phosphate + CO2 + diphosphate [RHEA:47844]
  4-methyl-5-(2-phosphooxyethyl)-thiazole + 4-amino-2-methyl-5-(diphosphooxymethyl)pyrimidine + H(+) = thiamine phosphate + diphosphate [RHEA:22328]
  2-(2-carboxy-4-methylthiazol-5-yl)ethyl phosphate + 4-amino-2-methyl-5-(diphosphooxymethyl)pyrimidine + 2 H(+) = thiamine phosphate + CO2 + diphosphate [RHEA:47848]

Sub-pathway: thiamine diphosphate from thiamine phosphate
Step 1 of 1: thiamine-phosphate kinase (EC 2.7.4.16). Genes: thiL (SAMN04488134_1034, A0A1H8KXT9)
  thiamine phosphate + ATP = thiamine diphosphate + ADP [RHEA:15913]

Not placed at a step:
Member: tRNA uracil 4-sulfurtransferase (EC 2.8.1.4). Genes: thiI (SAMN04488134_11443, A0A1H8T2H0)
  [ThiI sulfur-carrier protein]-S-sulfanyl-L-cysteine + a uridine in tRNA + 2 reduced [2Fe-2S]-[ferredoxin] + ATP + H(+) = [ThiI sulfur-carrier protein]-L-cysteine + a 4-thiouridine in tRNA + 2 oxidized [2Fe-2S]-[ferredoxin] + AMP + diphosphate [RHEA:24176]
  [ThiS sulfur-carrier protein]-C-terminal Gly-Gly-AMP + S-sulfanyl-L-cysteinyl-[cysteine desulfurase] + AH2 = [ThiS sulfur-carrier protein]-C-terminal-Gly-aminoethanethioate + L-cysteinyl-[cysteine desulfurase] + A + AMP + 2 H(+) [RHEA:43340]
Member: aminopyrimidine aminohydrolase (EC 3.5.99.2). Genes: SAMN04488134_101144 (A0A1H8GSX6)
  4-amino-5-aminomethyl-2-methylpyrimidine + H2O = 4-amino-5-hydroxymethyl-2-methylpyrimidine + NH4(+) [RHEA:31799]
  thiamine + H2O = 5-(2-hydroxyethyl)-4-methylthiazole + 4-amino-5-hydroxymethyl-2-methylpyrimidine + H(+) [RHEA:17509]
